Response to heavy metals

Organism: Capsicum annuum
Source: Plant Reactome R-CAN-9618278; GO: response to abiotic stimulus (GO:0009628)

Inferred computationally, by protein orthology, from the curated rice pathway; names of forms and residue numbers follow that pathway's proteins.

Part of: Responses to stimuli: abiotic stimuli and stresses
Child pathways:
- Arsenic uptake and detoxification
- Response to Aluminum stress

Members (sub-pathways included) (20): LOC107847464, LOC107855657, LOC107859207, LOC107859847, LOC107861311, LOC107862073, LOC107868397, LOC107875992, T459_05411, T459_12276, T459_12349, T459_16744, T459_18007, T459_22669, T459_22670, T459_22671, T459_25725, T459_26048, T459_30841, T459_32250